Metabolic network seed_Seed71421_1 of Haemophilus influenzae (strain ATCC 51907 / DSM 11121 / KW20 / Rd): one group of reactions.

- Galactitol transport via PEP:Pyr PTS (rxn05567): galactitol 1-phosphate [cytoplasm] + pyruvate [cytoplasm] <=> galactitol [extracellular region] + phosphoenolpyruvate [cytoplasm]. Genes: peg.1625 and peg.1626
- TRANS-RXNBWI-115637.ce.maizeexp.GLT_GLT (rxn05297): H(+) (translocated) [extracellular region] + L-glutamate [extracellular region] <=> H(+) (translocated) [cytoplasm] + L-glutamate [cytoplasm]. Genes: peg.1107
- TRANS-RXNBWI-115531.ce (rxn05578): H(+) (translocated) [extracellular region] + sn-glycerol 3-phosphate [extracellular region] <=> H(+) (translocated) [cytoplasm] + sn-glycerol 3-phosphate [cytoplasm]. Genes: peg.656
- RXN0-1683.ce.maizeexp.GLYCEROL_GLYCEROL (rxn05581): glycerol [extracellular region] <=> glycerol [cytoplasm]. Genes: peg.660
- Hexadecanoate transport via proton symport (rxn10162): H(+) (translocated) [extracellular region] + hexadecanoate [extracellular region] <=> H(+) (translocated) [cytoplasm] + hexadecanoate [cytoplasm]. Genes: peg.376
- hydrogenase (ubiquinone-8: 2 protons) (rxn10118): 2 H(+) (translocated) [cytoplasm] + H2 [cytoplasm] + ubiquinone-8 [cytoplasm] => 2 H(+) (translocated) [extracellular region] + ubiquinol-8 [cytoplasm]. Genes: peg.1033
- TRANS-RXNBWI-115637.ce.maizeexp.ILE_ILE (rxn05244): H(+) (translocated) [extracellular region] + L-isoleucine [extracellular region] <=> H(+) (translocated) [cytoplasm] + L-isoleucine [cytoplasm]. Genes: peg.216
- TRANS-RXNBWI-115525.ce.maizeexp.K+_K+ (rxn05596): H(+) (translocated) [extracellular region] + K(+) [cytoplasm] <=> H(+) (translocated) [cytoplasm] + K(+) [extracellular region]. Genes: peg.691 or peg.595
- TRANS-RXN-187.ce (rxn05206): K(+) [extracellular region] <=> K(+) [cytoplasm]. Genes: peg.185
- L-lactate reversible transport via proton symport (rxn05602): H(+) (translocated) [extracellular region] + (S)-lactate [extracellular region] <=> H(+) (translocated) [cytoplasm] + (S)-lactate [cytoplasm]. Genes: peg.1164
- D-methionine transport via ABC system (rxn05183): D-methionine [extracellular region] + ATP [cytoplasm] + H2O [cytoplasm] => ADP [cytoplasm] + D-methionine [cytoplasm] + H(+) [cytoplasm] + phosphate [cytoplasm]. Genes: peg.589 and peg.590
- L-methionine R-oxide transport via ABC system (rxn05614): ATP [cytoplasm] + L methionine R oxide [extracellular region] + H2O [cytoplasm] => ADP [cytoplasm] + H(+) [cytoplasm] + L methionine R oxide [cytoplasm] + phosphate [cytoplasm]. Genes: peg.589 and peg.590
- nonpolar-amino-acid-transporting ATPase (rxn05219): ATP [cytoplasm] + L-methionine [extracellular region] + H2O [cytoplasm] => ADP [cytoplasm] + H(+) [cytoplasm] + L-methionine [cytoplasm] + phosphate [cytoplasm]. Genes: peg.589 and peg.590
- ATP phosphohydrolase (Mg2+-importing) (rxn10571): ATP [cytoplasm] + Mg(2+) [extracellular region] + H2O [cytoplasm] => ADP [cytoplasm] + H(+) [cytoplasm] + Mg(2+) [cytoplasm] + phosphate [cytoplasm]
- TRANS-RXN-141.ce (rxn05616): Mg(2+) [extracellular region] => Mg(2+) [cytoplasm]. Genes: peg.997
- ABC-type manganese permease complex (rxn05149): ATP [cytoplasm] + Mn(2+) [extracellular region] + H2O [cytoplasm] => ADP [cytoplasm] + H(+) [cytoplasm] + Mn(2+) [cytoplasm] + phosphate [cytoplasm]. Genes: peg.334 and peg.335 and peg.336 and peg.337
- ATP phosphohydrolase (molybdate-importing) (rxn05619): ATP [cytoplasm] + molybdate [extracellular region] + H2O [cytoplasm] => ADP [cytoplasm] + H(+) [cytoplasm] + molybdate [cytoplasm] + phosphate [cytoplasm]. Genes: peg.1604 and peg.1605 and peg.1606
- TRANS-RXNBWI-115525.ce.maizeexp.NA+_NA+ (rxn05209): H(+) (translocated) [extracellular region] + Na(+) [cytoplasm] <=> H(+) (translocated) [cytoplasm] + Na(+) [extracellular region]. Genes: (peg.1064 and peg.1506) or (peg.1064 and peg.401) or peg.215
- TRANS-RXNAVI-26568.ce (rxn05468): O2 [extracellular region] <=> O2 [cytoplasm]
- Octadecanoate transport via proton symport (rxn10161): H(+) (translocated) [extracellular region] + octadecanoate [extracellular region] <=> H(+) (translocated) [cytoplasm] + octadecanoate [cytoplasm]. Genes: peg.376
- phosphate-transporting ATPase (rxn05145): ADP [cytoplasm] + H(+) [cytoplasm] + 2 phosphate [cytoplasm] <=> ATP [cytoplasm] + phosphate [extracellular region] + H2O [cytoplasm]. Genes: peg.1317 and peg.1318 and peg.1319
- Inorganic phosphate transporter (rxn05312): H(+) (translocated) [cytoplasm] + phosphate [cytoplasm] => H(+) (translocated) [extracellular region] + phosphate [extracellular region]. Genes: peg.1520
- Pantothenate sodium symporter (rxn10180): Na(+) [extracellular region] + (R)-pantothenate [extracellular region] <=> Na(+) [cytoplasm] + (R)-pantothenate [cytoplasm]. Genes: peg.941
- 3-phenylpropionate transport via proton symport, reversible (rxn10133): H(+) (translocated) [extracellular region] + 3-phenylpropanoate [extracellular region] <=> H(+) (translocated) [cytoplasm] + 3-phenylpropanoate [cytoplasm]. Genes: peg.290
- Na+/Proline-L symporter (rxn05221): L-proline [extracellular region] + Na(+) [extracellular region] <=> L-proline [cytoplasm] + Na(+) [cytoplasm]. Genes: peg.1288
- putrescine transport via ABC system (rxn05163): putrescine [extracellular region] + ATP [cytoplasm] + H2O [cytoplasm] => ADP [cytoplasm] + putrescine [cytoplasm] + H(+) [cytoplasm] + phosphate [cytoplasm]. Genes: peg.469 or (peg.1280 and peg.1281 and peg.1282 and peg.1283)
- D-ribose transport out via ABC system (rxn05644): D-ribose [cytoplasm] + ATP [cytoplasm] + H2O [cytoplasm] => ADP [cytoplasm] + D-ribose [extracellular region] + H(+) [cytoplasm] + phosphate [cytoplasm]. Genes: peg.472 and peg.473 and peg.474 and peg.475
- TRANS-RXNBWI-115637.ce.maizeexp.SER_SER (rxn05307): H(+) (translocated) [extracellular region] + L-serine [extracellular region] <=> H(+) (translocated) [cytoplasm] + L-serine [cytoplasm]. Genes: peg.271
- sulfate transport in via proton symport (rxn05651): H(+) (translocated) [extracellular region] + sulfate [extracellular region] <=> H(+) (translocated) [cytoplasm] + sulfate [cytoplasm]
- spermidine transport via ABC system (rxn05175): spermidine [extracellular region] + ATP [cytoplasm] + H2O [cytoplasm] => ADP [cytoplasm] + spermidine [cytoplasm] + H(+) [cytoplasm] + phosphate [cytoplasm]. Genes: peg.469 or (peg.1280 and peg.1281 and peg.1282 and peg.1283)
- Transport of succinate, extracellular (rxn05654): H(+) (translocated) [extracellular region] + succinate [extracellular region] <=> H(+) (translocated) [cytoplasm] + succinate [cytoplasm]. Genes: peg.51
- sulfate-transporting ATPase (rxn05153): ATP [cytoplasm] + sulfate [extracellular region] + H2O [cytoplasm] => ADP [cytoplasm] + H(+) [cytoplasm] + sulfate [cytoplasm] + phosphate [cytoplasm]. Genes: peg.1059
- NAD(P) transhydrogenase (rxn10125): 2 H(+) (translocated) [extracellular region] + NADH [cytoplasm] + NADP(+) [cytoplasm] <=> 2 H(+) (translocated) [cytoplasm] + NAD(+) [cytoplasm] + NADPH [cytoplasm]. Genes: peg.1298 and peg.1299
- Transport of thymidine, extracellular (rxn05200): H(+) (translocated) [extracellular region] + thymidine [extracellular region] <=> H(+) (translocated) [cytoplasm] + thymidine [cytoplasm]. Genes: peg.490
- thiamine transport via ABC system (rxn05177): ATP [cytoplasm] + thiamine [extracellular region] + H2O [cytoplasm] => ADP [cytoplasm] + H(+) [cytoplasm] + thiamine [cytoplasm] + phosphate [cytoplasm]. Genes: peg.981 and peg.982 and peg.983
- Tetradecanoate transport via proton symport (rxn10163): H(+) (translocated) [extracellular region] + tetradecanoate [extracellular region] <=> H(+) (translocated) [cytoplasm] + tetradecanoate [cytoplasm]. Genes: peg.376
- TRANS-RXNBWI-115637.ce.maizeexp.VAL_VAL (rxn05669): H(+) (translocated) [extracellular region] + L-valine [extracellular region] <=> H(+) (translocated) [cytoplasm] + L-valine [cytoplasm]. Genes: peg.216
- D-xylose transport via ABC system (rxn05167): D-xylose [extracellular region] + ATP [cytoplasm] + H2O [cytoplasm] => ADP [cytoplasm] + D-xylose [cytoplasm] + H(+) [cytoplasm] + phosphate [cytoplasm]. Genes: peg.1065 and peg.1066 and peg.1067
- zinc transport via ABC system (rxn05150): ATP [cytoplasm] + Zn(2+) [extracellular region] + H2O [cytoplasm] => ADP [cytoplasm] + Zn(2+) [cytoplasm] + H(+) [cytoplasm] + phosphate [cytoplasm]. Genes: peg.113 and peg.382 and peg.383
- oligopeptide-transporting ATPase (rxn05543): ATP [cytoplasm] + L-alanyl-L-histidine [extracellular region] + H2O [cytoplasm] => ADP [cytoplasm] + L-alanyl-L-histidine [cytoplasm] + H(+) [cytoplasm] + phosphate [cytoplasm]. Genes: (peg.1076 and peg.1077 and peg.1078 and peg.1079 and peg.1080) or (peg.1131 and peg.1132 and peg.1133 and peg.1134)
- Fructose transport via PEP:Pyr PTS (f6p generating) (rxn10175): beta-D-fructose 6-phosphate [cytoplasm] + pyruvate [cytoplasm] <=> D-fructose [extracellular region] + phosphoenolpyruvate [cytoplasm]. Genes: peg.1625 and peg.1626
- rxn11334 (rxn11334): H(+) (translocated) [extracellular region] + nicotinamide [extracellular region] <=> H(+) (translocated) [cytoplasm] + nicotinamide [cytoplasm]
- Gly-Cys ABC transporters (rxn12848): ATP [cytoplasm] + Gly-Cys [extracellular region] + H2O [cytoplasm] => ADP [cytoplasm] + H(+) [cytoplasm] + Gly-Cys [cytoplasm] + phosphate [cytoplasm]. Genes: (peg.1076 and peg.1077 and peg.1078 and peg.1079 and peg.1080) or (peg.1131 and peg.1132 and peg.1133 and peg.1134)
- Gly-Try ABC transporters (rxn12851): ATP [cytoplasm] + Gly-Tyr [extracellular region] + H2O [cytoplasm] => ADP [cytoplasm] + H(+) [cytoplasm] + Gly-Tyr [cytoplasm] + phosphate [cytoplasm]. Genes: (peg.1076 and peg.1077 and peg.1078 and peg.1079 and peg.1080) or (peg.1131 and peg.1132 and peg.1133 and peg.1134)
- Gly-Phe ABC transporters (rxn12850): ATP [cytoplasm] + Gly-Phe [extracellular region] + H2O [cytoplasm] => ADP [cytoplasm] + H(+) [cytoplasm] + Gly-Phe [cytoplasm] + phosphate [cytoplasm]. Genes: (peg.1076 and peg.1077 and peg.1078 and peg.1079 and peg.1080) or (peg.1131 and peg.1132 and peg.1133 and peg.1134)
- D-galactose transport via ABC system (rxn05162): D-galactose [extracellular region] + ATP [cytoplasm] + H2O [cytoplasm] => D-galactose [cytoplasm] + ADP [cytoplasm] + H(+) [cytoplasm] + phosphate [cytoplasm]. Genes: peg.790 and peg.791 and peg.792
- D-mannose transport via PEP:Pyr PTS (rxn05610): D-mannose [extracellular region] + phosphoenolpyruvate [cytoplasm] <=> alpha-D-mannose 6-phosphate [cytoplasm] + pyruvate [cytoplasm]. Genes: peg.1625 and peg.1626
- mannitol transport via PEP:Pyr PTS (rxn05617): D-mannitol 1-phosphate [cytoplasm] + pyruvate [cytoplasm] <=> D-mannitol [extracellular region] + phosphoenolpyruvate [cytoplasm]. Genes: peg.1625 and peg.1626
- (rxn10120): 2 H(+) (translocated) [extracellular region] + nitrite [cytoplasm] + ubiquinone-8 [cytoplasm] + H2O [cytoplasm] <=> 2 H(+) (translocated) [cytoplasm] + ubiquinol-8 [cytoplasm] + nitrate [cytoplasm]. Genes: peg.1660 and peg.322 and peg.323 and peg.324 and peg.325
- monosaccharide-transporting ATPase (rxn05160): D-ribose [extracellular region] + ATP [cytoplasm] + H2O [cytoplasm] => ADP [cytoplasm] + D-ribose [cytoplasm] + H(+) [cytoplasm] + phosphate [cytoplasm]. Genes: peg.472 and peg.473 and peg.474 and peg.475
- Trimethylamine N-oxide reductase (demethylmenaquinol 8) (rxn10128): trimethylamine [extracellular region] + 2-demethylmenaquinone-8 [cytoplasm] + H2O [extracellular region] <=> H(+) [extracellular region] + 2-demethylmenaquinol-8 [cytoplasm] + trimethylamine N-oxide [extracellular region]. Genes: peg.613 and peg.614
- TRANS-RXN4LZ-7041.ce (rxn05667): urea [extracellular region] <=> urea [cytoplasm]
- oligopeptide-transporting ATPase (rxn05537): ATP [cytoplasm] + glycyl-L-aspartate [extracellular region] + H2O [cytoplasm] => ADP [cytoplasm] + glycyl-L-aspartate [cytoplasm] + H(+) [cytoplasm] + phosphate [cytoplasm]. Genes: (peg.1076 and peg.1077 and peg.1078 and peg.1079 and peg.1080) or (peg.1131 and peg.1132 and peg.1133 and peg.1134)
- coupling factors (F0, F1 and CF1) (rxn10042): 4 H(+) (translocated) [extracellular region] + ADP [cytoplasm] + H(+) [cytoplasm] + phosphate [cytoplasm] <=> 4 H(+) (translocated) [cytoplasm] + ATP [cytoplasm] + H2O [cytoplasm]. Genes: peg.451 and peg.452 and peg.453 and peg.454 and peg.455 and peg.456 and peg.457 and peg.458
- oligopeptide-transporting ATPase (rxn05544): ATP [cytoplasm] + L-alanyl-L-leucine [extracellular region] + H2O [cytoplasm] => ADP [cytoplasm] + H(+) [cytoplasm] + L-alanyl-L-leucine [cytoplasm] + phosphate [cytoplasm]. Genes: (peg.1076 and peg.1077 and peg.1078 and peg.1079 and peg.1080) or (peg.1131 and peg.1132 and peg.1133 and peg.1134)
- monosaccharide-transporting ATPase (rxn05549): ATP [cytoplasm] + 2-deoxy-D-ribose [extracellular region] + H2O [cytoplasm] => ADP [cytoplasm] + 2-deoxy-D-ribose [cytoplasm] + H(+) [cytoplasm] + phosphate [cytoplasm]. Genes: peg.472 and peg.473 and peg.474 and peg.475
- D-fructose transport via PEP:Pyr PTS (rxn05560): D-fructose [extracellular region] + phosphoenolpyruvate [cytoplasm] <=> beta-D-fructose 1-phosphate [cytoplasm] + pyruvate [cytoplasm]. Genes: peg.1625 and peg.1626 and peg.420 and peg.422
- D-glucosamine transport via PEP:Pyr PTS (rxn05569): alpha-D-glucosamine 6-phosphate [cytoplasm] + pyruvate [cytoplasm] <=> beta-D-glucosamine [extracellular region] + H(+) [cytoplasm] + phosphoenolpyruvate [cytoplasm]. Genes: peg.1625 and peg.1626
- D-glucose transport via PEP:Pyr PTS (rxn05226): D-glucose 6-phosphate [cytoplasm] + pyruvate [cytoplasm] <=> D-glucose [extracellular region] + phosphoenolpyruvate [cytoplasm]. Genes: peg.1624 and peg.1625 and peg.1626
- TRANS-RXNBWI-115572.ce.maizeexp.INOSINE_INOSINE (rxn05316): H(+) (translocated) [extracellular region] + inosine [extracellular region] <=> H(+) (translocated) [cytoplasm] + inosine [cytoplasm]. Genes: peg.490
- maltose transport via PEP:Pyr PTS (rxn05607): alpha-maltose 6'-phosphate [cytoplasm] + pyruvate [cytoplasm] <=> D-maltose [extracellular region] + phosphoenolpyruvate [cytoplasm]. Genes: peg.1625 and peg.1626
- trehalose transport via PEP:Pyr PTS (rxn02005): alpha,alpha-trehalose [extracellular region] + phosphoenolpyruvate [cytoplasm] <=> alpha,alpha-trehalose 6-phosphate [cytoplasm] + pyruvate [cytoplasm]. Genes: peg.1625 and peg.1626
- Uridine permease (rxn05199): H(+) (translocated) [extracellular region] + uridine [extracellular region] <=> H(+) (translocated) [cytoplasm] + uridine [cytoplasm]. Genes: peg.490
- N-Acetyl-D-glucosamine transport via PEP:Pyr PTS (rxn05485): N-acetyl-D-glucosamine [extracellular region] + phosphoenolpyruvate [cytoplasm] <=> N-acetyl-beta-D-glucosamine 6-phosphate [cytoplasm] + pyruvate [cytoplasm]. Genes: peg.1625 and peg.1626
- N-acetyl-D-mannosamine transport via PTS (rxn10183): N-acetyl-D-mannosamine [extracellular region] + 2 H(+) [cytoplasm] + phosphoenolpyruvate [cytoplasm] <=> N-acetyl-D-mannosamine 6-phosphate [cytoplasm] + pyruvate [cytoplasm]. Genes: peg.1625 and peg.1626
- TRANS-RXN-203.ce (rxn05318): H(+) (translocated) [extracellular region] + adenosine [extracellular region] <=> H(+) (translocated) [cytoplasm] + adenosine [cytoplasm]. Genes: peg.490
- (rxn10184): D-sorbitol 6-phosphate [cytoplasm] + pyruvate [cytoplasm] <=> D-sorbitol [extracellular region] + phosphoenolpyruvate [cytoplasm]. Genes: peg.1625 and peg.1626
- Na+/glutamate symport (rxn05298): Na(+) [extracellular region] + L-glutamate [extracellular region] <=> Na(+) [cytoplasm] + L-glutamate [cytoplasm]. Genes: peg.1107 or peg.1457
- TRANS-RXNBWI-115637.ce.maizeexp.TYR_TYR (rxn05301): H(+) (translocated) [extracellular region] + L-tyrosine [extracellular region] <=> H(+) (translocated) [cytoplasm] + L-tyrosine [cytoplasm]. Genes: peg.450 and peg.499
- Uracil permease (rxn05197): H(+) (translocated) [extracellular region] + Uracil [extracellular region] <=> H(+) (translocated) [cytoplasm] + Uracil [cytoplasm]. Genes: peg.1173
- Gly-Leu ABC transporters (rxn12849): glycyl-L-leucine [extracellular region] + ATP [cytoplasm] + H2O [cytoplasm] => ADP [cytoplasm] + glycyl-L-leucine [cytoplasm] + H(+) [cytoplasm] + phosphate [cytoplasm]. Genes: (peg.1076 and peg.1077 and peg.1078 and peg.1079 and peg.1080) or (peg.1131 and peg.1132 and peg.1133 and peg.1134)
- L-methionine S-oxide transport via ABC system (rxn05613): L-methionine S-oxide [extracellular region] + ATP [cytoplasm] + H2O [cytoplasm] => ADP [cytoplasm] + L-methionine S-oxide [cytoplasm] + H(+) [cytoplasm] + phosphate [cytoplasm]. Genes: peg.589 and peg.590
- sucrose transport via PEP:Pyr PTS (rxn05655): sucrose [extracellular region] + phosphoenolpyruvate [cytoplasm] <=> sucrose 6(F)-phosphate [cytoplasm] + pyruvate [cytoplasm]. Genes: peg.1625 and peg.1626
- Trimethylamine N-oxide reductase (menaquinol 8) (rxn10127): trimethylamine [extracellular region] + menaquinone-8 [cytoplasm] + H2O [extracellular region] <=> menaquinol-8 [cytoplasm] + H(+) [extracellular region] + trimethylamine N-oxide [extracellular region]. Genes: peg.613 and peg.614
- TRANS-RXNBWI-115637.ce.maizeexp.TRP_TRP (rxn05663): H(+) (translocated) [extracellular region] + L-tryptophan [extracellular region] <=> H(+) (translocated) [cytoplasm] + L-tryptophan [cytoplasm]. Genes: peg.269
- Transport of cytidine, extracellular (rxn05198): H(+) (translocated) [extracellular region] + cytidine [extracellular region] <=> H(+) (translocated) [cytoplasm] + cytidine [cytoplasm]. Genes: peg.490
- TRANS-RXNBWI-115637.ce.maizeexp.LEU_LEU (rxn05243): H(+) (translocated) [extracellular region] + L-leucine [extracellular region] <=> H(+) (translocated) [cytoplasm] + L-leucine [cytoplasm]. Genes: peg.216
- cytochrome oxidase bd (menaquinol-8: 2 protons) (rxn10806): 4 H(+) (translocated) [cytoplasm] + 2 menaquinol-8 [cytoplasm] + O2 [cytoplasm] => 4 H(+) (translocated) [extracellular region] + 2 menaquinone-8 [cytoplasm] + 2 H2O [cytoplasm]. Genes: peg.1032 and peg.1033
- oligopeptide-transporting ATPase (rxn05533): L-alanyl-L-aspartate [extracellular region] + ATP [cytoplasm] + H2O [cytoplasm] => ADP [cytoplasm] + L-alanyl-L-aspartate [cytoplasm] + H(+) [cytoplasm] + phosphate [cytoplasm]. Genes: (peg.1076 and peg.1077 and peg.1078 and peg.1079 and peg.1080) or (peg.1131 and peg.1132 and peg.1133 and peg.1134)
- oligopeptide-transporting ATPase (rxn05535): ATP [cytoplasm] + glycyl-L-methionine [extracellular region] + H2O [cytoplasm] => ADP [cytoplasm] + glycyl-L-methionine [cytoplasm] + H(+) [cytoplasm] + phosphate [cytoplasm]. Genes: (peg.1076 and peg.1077 and peg.1078 and peg.1079 and peg.1080) or (peg.1131 and peg.1132 and peg.1133 and peg.1134)
- oligopeptide-transporting ATPase (rxn05540): ATP [cytoplasm] + L-alanyl-L-glutamine [extracellular region] + H2O [cytoplasm] => ADP [cytoplasm] + L-alanyl-L-glutamine [cytoplasm] + H(+) [cytoplasm] + phosphate [cytoplasm]. Genes: (peg.1076 and peg.1077 and peg.1078 and peg.1079 and peg.1080) or (peg.1131 and peg.1132 and peg.1133 and peg.1134)
- oligopeptide-transporting ATPase (rxn05542): L-alanylglycine [extracellular region] + ATP [cytoplasm] + H2O [cytoplasm] => ADP [cytoplasm] + L-alanylglycine [cytoplasm] + H(+) [cytoplasm] + phosphate [cytoplasm]. Genes: (peg.1076 and peg.1077 and peg.1078 and peg.1079 and peg.1080) or (peg.1131 and peg.1132 and peg.1133 and peg.1134)
- oligopeptide-transporting ATPase (rxn05547): ATP [cytoplasm] + glycyl-L-glutamine [extracellular region] + H2O [cytoplasm] => ADP [cytoplasm] + glycyl-L-glutamine [cytoplasm] + H(+) [cytoplasm] + phosphate [cytoplasm]. Genes: (peg.1076 and peg.1077 and peg.1078 and peg.1079 and peg.1080) or (peg.1131 and peg.1132 and peg.1133 and peg.1134)
- (rxn10121): 2 H(+) (translocated) [extracellular region] + nitrite [cytoplasm] + menaquinone-8 [cytoplasm] + H2O [cytoplasm] <=> 2 H(+) (translocated) [cytoplasm] + menaquinol-8 [cytoplasm] + nitrate [cytoplasm]. Genes: peg.1660
- acetoacetate transport via proton symport (rxn05484): H(+) (translocated) [extracellular region] + acetoacetate [extracellular region] <=> H(+) (translocated) [cytoplasm] + acetoacetate [cytoplasm]. Genes: peg.740
- arginine/ornithine antiporter (rxn10131): L-arginine [extracellular region] + L-ornithine [cytoplasm] <=> L-arginine [cytoplasm] + L-ornithine [extracellular region]. Genes: peg.561 and peg.563
- ATP phosphohydrolase (polar-amino-acid-importing) (rxn05154): ATP [cytoplasm] + L-arginine [extracellular region] + H2O [cytoplasm] => ADP [cytoplasm] + H(+) [cytoplasm] + L-arginine [cytoplasm] + phosphate [cytoplasm]. Genes: peg.1126 and peg.1127 and peg.1129
- Butyrate transport via proton symport, reversible (rxn05683): H(+) (translocated) [extracellular region] + butanoate [extracellular region] <=> H(+) (translocated) [cytoplasm] + butanoate [cytoplasm]. Genes: peg.740
- calcium transport via ABC system (rxn10447): Ca(2+) [extracellular region] + ATP [cytoplasm] + H2O [cytoplasm] => ADP [cytoplasm] + Ca(2+) [cytoplasm] + H(+) [cytoplasm] + phosphate [cytoplasm]
- oligopeptide-transporting ATPase (rxn05539): L-cysteinylglycine [extracellular region] + ATP [cytoplasm] + H2O [cytoplasm] => ADP [cytoplasm] + L-cysteinylglycine [cytoplasm] + H(+) [cytoplasm] + phosphate [cytoplasm]. Genes: (peg.1076 and peg.1077 and peg.1078 and peg.1079 and peg.1080) or (peg.1131 and peg.1132 and peg.1133 and peg.1134)
- TRANS-RXN-139.ce (rxn10473): chloride [extracellular region] <=> chloride [cytoplasm]. Genes: peg.603
- CO2 transporter via diffusion (rxn05467): CO2 [extracellular region] <=> CO2 [cytoplasm]
- TRANS-RXNBWI-115534.ce.maizeexp.CO+2_CO+2 (rxn10474): Co(2+) [extracellular region] => Co(2+) [cytoplasm]. Genes: peg.997
- Copper transport via ABC system (rxn10481): ATP [cytoplasm] + Cu(2+) [extracellular region] + H2O [cytoplasm] => ADP [cytoplasm] + H(+) [cytoplasm] + Cu(2+) [cytoplasm] + phosphate [cytoplasm]
- cytochrome oxidase bo3 (ubiquinol-8: 2.5 protons) (rxn10113): 5 H(+) (translocated) [cytoplasm] + 2 ubiquinol-8 [cytoplasm] + O2 [cytoplasm] => 5 H(+) (translocated) [extracellular region] + 2 ubiquinone-8 [cytoplasm] + 2 H2O [cytoplasm]. Genes: (peg.1032 and peg.1033) or (peg.1109 and peg.1110)
- Transport of deoxyadenosine, extracellular (rxn05317): H(+) (translocated) [extracellular region] + 2'-deoxyadenosine [extracellular region] <=> H(+) (translocated) [cytoplasm] + 2'-deoxyadenosine [cytoplasm]. Genes: peg.490
- Transport of deoxycytidine, extracellular (rxn05205): H(+) (translocated) [extracellular region] + 2'-deoxycytidine [extracellular region] <=> H(+) (translocated) [cytoplasm] + 2'-deoxycytidine [cytoplasm]. Genes: peg.490
- Transport of deoxyguanosine, extracellular (rxn09688): H(+) (translocated) [extracellular region] + 2'-deoxyguanosine [extracellular region] <=> H(+) (translocated) [cytoplasm] + 2'-deoxyguanosine [cytoplasm]. Genes: peg.490
- Transport of deoxyinosine, extracellular (rxn09687): H(+) (translocated) [extracellular region] + 2'-deoxyinosine [extracellular region] <=> H(+) (translocated) [cytoplasm] + 2'-deoxyinosine [cytoplasm]. Genes: peg.490
- Dipeptide transport via ABC system (gly-glu) (rxn05534): ATP [cytoplasm] + Gly glu L [extracellular region] + H2O [cytoplasm] => ADP [cytoplasm] + H(+) [cytoplasm] + Gly glu L [cytoplasm] + phosphate [cytoplasm]. Genes: (peg.1076 and peg.1077 and peg.1078 and peg.1079 and peg.1080) or (peg.1131 and peg.1132 and peg.1133 and peg.1134)
- Dipeptide transport via ABC system (met-ala) (rxn05536): ATP [cytoplasm] + Met L ala L [extracellular region] + H2O [cytoplasm] => ADP [cytoplasm] + H(+) [cytoplasm] + Met L ala L [cytoplasm] + phosphate [cytoplasm]. Genes: (peg.1076 and peg.1077 and peg.1078 and peg.1079 and peg.1080) or (peg.1131 and peg.1132 and peg.1133 and peg.1134)
- Dipeptide transport via ABC system (gly-pro-L) (rxn05538): ATP [cytoplasm] + Gly pro L [extracellular region] + H2O [cytoplasm] => ADP [cytoplasm] + H(+) [cytoplasm] + Gly pro L [cytoplasm] + phosphate [cytoplasm]. Genes: (peg.1076 and peg.1077 and peg.1078 and peg.1079 and peg.1080) or (peg.1131 and peg.1132 and peg.1133 and peg.1134)
- Dipeptide transport via ABC system (ala-glu) (rxn05541): ATP [cytoplasm] + Ala L glu L [extracellular region] + H2O [cytoplasm] => ADP [cytoplasm] + H(+) [cytoplasm] + Ala L glu L [cytoplasm] + phosphate [cytoplasm]. Genes: (peg.1076 and peg.1077 and peg.1078 and peg.1079 and peg.1080) or (peg.1131 and peg.1132 and peg.1133 and peg.1134)
- Dipeptide transport via ABC system (ala-thr) (rxn05545): ATP [cytoplasm] + Ala L Thr L [extracellular region] + H2O [cytoplasm] => ADP [cytoplasm] + H(+) [cytoplasm] + Ala L Thr L [cytoplasm] + phosphate [cytoplasm]. Genes: (peg.1076 and peg.1077 and peg.1078 and peg.1079 and peg.1080) or (peg.1131 and peg.1132 and peg.1133 and peg.1134)
- Dipeptide transport via ABC system (gly-asn) (rxn05546): ATP [cytoplasm] + Gly asn L [extracellular region] + H2O [cytoplasm] => ADP [cytoplasm] + H(+) [cytoplasm] + Gly asn L [cytoplasm] + phosphate [cytoplasm]. Genes: (peg.1076 and peg.1077 and peg.1078 and peg.1079 and peg.1080) or (peg.1131 and peg.1132 and peg.1133 and peg.1134)
- Transport of deoxyuridine, extracellular (rxn09685): H(+) (translocated) [extracellular region] + 2'-deoxyuridine [extracellular region] <=> H(+) (translocated) [cytoplasm] + 2'-deoxyuridine [cytoplasm]. Genes: peg.490
- TRANS-RXNBWI-115401.ce.maizeexp.OH_OH (rxn05319): H2O [cytoplasm] => H2O [extracellular region]
- formate dehydrogenase (quinone-8: 2 protons) (rxn10114): 2 H(+) (translocated) [cytoplasm] + ubiquinone-8 [cytoplasm] + H(+) [cytoplasm] + formate [cytoplasm] => 2 H(+) (translocated) [extracellular region] + ubiquinol-8 [cytoplasm] + CO2 [cytoplasm]. Genes: peg.1659 and peg.6
- iron (II) transport via ABC system (rxn05555): ATP [cytoplasm] + Fe(2+) [extracellular region] + H2O [cytoplasm] => ADP [cytoplasm] + Fe(2+) [cytoplasm] + H(+) [cytoplasm] + phosphate [cytoplasm]
- ATP phosphohydrolase (ferric-ion-transporting) (rxn05195): ATP [cytoplasm] + Fe(3+) [extracellular region] + H2O [cytoplasm] => ADP [cytoplasm] + Fe(3+) [cytoplasm] + H(+) [cytoplasm] + phosphate [cytoplasm]
- formate transport in via proton symport (rxn05559): H(+) (translocated) [extracellular region] + formate [extracellular region] <=> H(+) (translocated) [cytoplasm] + formate [cytoplasm]. Genes: peg.170
- Transport of dicarboxylates, extracellular (rxn05561): H(+) (translocated) [extracellular region] + fumarate [extracellular region] <=> H(+) (translocated) [cytoplasm] + fumarate [cytoplasm]. Genes: peg.51

Group: transport reactions
